Organism: Defluviitoga tunisiensis. Proteins placed by automatic annotation (unreviewed entries).

Sub-pathway: S-adenosyl-L-methionine from L-methionine
Step 1 of 1: methionine adenosyltransferase (EC 2.5.1.6). Genes: metK (DTL3_1621, A0A0C7P3M5)
  L-methionine + ATP + H2O = S-adenosyl-L-methionine + phosphate + diphosphate [RHEA:21080]

Pathway: S-adenosyl-L-methionine biosynthesis (amino-acid biosynthesis) in Defluviitoga tunisiensis.
